UMP biosynthesis via de novo pathway in Salisediminibacterium beveridgei

Class: Pyrimidine metabolism. Proteins placed by automatic annotation (unreviewed entries).

Sub-pathway: (S)-dihydroorotate from bicarbonate
Step 1 of 3: carbamoyl-phosphate synthase (glutamine-hydrolyzing) (EC 6.3.5.5); glutaminase (EC 3.5.1.2). Genes: carA (BBEV_1619, A0A1D7QVE0), pyrAA (BBEV_1893, A0A1D7QW63)
  hydrogencarbonate + L-glutamine + 2 ATP + H2O = carbamoyl phosphate + L-glutamate + 2 ADP + phosphate + 2 H(+) [RHEA:18633]
  L-glutamine + H2O = L-glutamate + NH4(+) [RHEA:15889]
Step 1 of 3: carbamoyl-phosphate synthase (glutamine-hydrolyzing) (EC 6.3.5.5); carbamoyl-phosphate synthase (ammonia) (EC 6.3.4.16). Genes: carB-2 (BBEV_1620, A0A1D7QVE2), pyrAB (BBEV_1892, A0A1D7QW64)
  hydrogencarbonate + L-glutamine + 2 ATP + H2O = carbamoyl phosphate + L-glutamate + 2 ADP + phosphate + 2 H(+) [RHEA:18633]
  hydrogencarbonate + NH4(+) + 2 ATP = carbamoyl phosphate + 2 ADP + phosphate + 2 H(+) [RHEA:18029]
Step 2 of 3: aspartate carbamoyltransferase (EC 2.1.3.2). Genes: pyrB (BBEV_1895, A0A1D7QW70)
  carbamoyl phosphate + L-aspartate = N-carbamoyl-L-aspartate + phosphate + H(+) [RHEA:20013]
Step 3 of 3: dihydroorotase (EC 3.5.2.3). Genes: pyrC (BBEV_1894, A0A1D7QW66)
  (S)-dihydroorotate + H2O = N-carbamoyl-L-aspartate + H(+) [RHEA:24296]

Sub-pathway: orotate from (S)-dihydroorotate (NAD(+) route)
Step 1 of 1: dihydroorotate dehydrogenase (NAD(+)) (EC 1.3.1.14); dihydroorotate oxidase (fumarate) (EC 1.3.98.1). Genes: pyrD (BBEV_1890, A0A1D7QW65)
  (S)-dihydroorotate + NAD(+) = orotate + NADH + H(+) [RHEA:13513]
  (S)-dihydroorotate + fumarate = orotate + succinate [RHEA:30059]
  (S)-dihydroorotate + A = orotate + AH2 [RHEA:18073]

Sub-pathway: UMP from orotate
Step 1 of 2: orotate phosphoribosyltransferase (EC 2.4.2.10). Genes: pyrE (BBEV_1888, A0A1D7QWA0)
  orotidine 5'-phosphate + diphosphate = orotate + 5-phospho-alpha-D-ribose 1-diphosphate [RHEA:10380]
Step 2 of 2: orotidine-5'-phosphate decarboxylase (EC 4.1.1.23). Genes: pyrF (BBEV_1889, A0A1D7QW58)
  orotidine 5'-phosphate + H(+) = UMP + CO2 [RHEA:11596]

Not placed at a step:
Other members. Genes: pyrK (BBEV_1891, A0A1D7QW72)
